Nitrogen metabolism - Vibrio diabolicus
KEGG pathway vdb00910
Organism: Vibrio diabolicus (Prokaryotes > Bacteria > other Gammaproteobacteria > Vibrio)
Projected from a reference pathway through KEGG orthologs, so not all of it need apply to this organism.
Class: Metabolism > Energy metabolism

The biological process of the nitrogen cycle is a complex interplay among different microorganisms catalyzing different reactions, where nitrogen is found in various oxidation states ranging from +5 in nitrate to -3 in ammonia. The core nitrogen cycle involves four reduction pathways and two oxidation pathways. Nitrogen fixation is the process of reducing atmospheric molecular nitrogen to ammonia, a biologically useful reduced form incorporated into amino acids and other vital compounds. The ability of fixing atmospheric nitrogen by the nitrogenase enzyme complex is present in restricted prokaryotes (diazotrophs). The other reduction pathways are assimilatory nitrate reduction and dissimilatory nitrate reduction both for conversion to ammonia, and denitrification. Denitrification is a respiration in which nitrate or nitrite is reduced as a terminal electron acceptor under low oxygen or anoxic conditions, producing gaseous nitrogen compounds (N2, NO and N2O) to the atmosphere. The two oxidation pathways are nitrification and anaerobic ammonium oxidation (anammox). Nitrification is the oxidation of ammonia (NH3) with oxygen into nitrite followed by the oxidation of nitrite into nitrate. The first step is performed by ammonia-oxidizing microorganisms (e.g., Nitrosomonas and Nitrosococcus) and the second step by nitrite-oxidizing microorganisms (e.g., Nitrobacter). Anammox is a biochemical process of oxidizing ammonium (NH4+) into dinitrogen gas (N2) using nitrite as an electron acceptor. It occurs in the anammoxosome, a membrane bound compartment inside the cytoplasm, of anammox bacteria (e.g., Planctomycetes).

## Dissimilatory nitrate reduction, nitrate => ammonia (module M00530, complete in this genome)
(1) Nitrate => Nitrite. Nitrite + Acceptor + H2O <=> Nitrate + Reduced acceptor (R00798, EC 1.7.99.-). Catalysed by nitrate reductase (cytochrome): AL552_05425; nitrate reductase (cytochrome), electron transfer subunit: AL552_05420. Alternatively: 2 Ferrocytochrome + Nitrate <=> 2 Ferricytochrome + Nitrite + H2O (R03071, EC 1.9.6.1). Catalysed by nitrate reductase (cytochrome): AL552_05425.
(2) Nitrite => Ammonia. Ammonia + 3 NAD+ + 2 H2O <=> Nitrite + 3 NADH + 3 H+ (R00787, EC 1.7.1.15). Catalysed by nitrite reductase (NADH) large subunit: AL552_07560, AL552_07915; nitrite reductase (NADH) small subunit: nirD (AL552_07555), nirD (AL552_07910). Alternatively: Ammonia + 2 H2O + 6 Ferricytochrome c <=> Nitrite + 6 Ferrocytochrome c + 6 H+ (R05712, EC 1.7.2.2). Catalysed by nitrite reductase (cytochrome c-552): nrfA (AL552_18305).

## Further reactions
* Ammonia => L-Glutamine. ATP + L-Glutamate + Ammonia <=> ADP + Orthophosphate + L-Glutamine (R00253, EC 6.3.1.2). Catalysed by glutamine synthetase: glnA (AL552_25255).
* L-Glutamate <=> Ammonia. L-Glutamate + NADP+ + H2O <=> 2-Oxoglutarate + Ammonia + NADPH + H+ (R00248, EC 1.4.1.13). Catalysed by glutamate synthase (NADPH) large chain: AL552_10720, AL552_10730; glutamate synthase (NADPH) small chain: AL552_10715, gltD (AL552_10725).
* L-Glutamine => L-Glutamate. 2 L-Glutamate + NADP+ <=> L-Glutamine + 2-Oxoglutarate + NADPH + H+ (R00114, EC 1.4.1.13). Catalysed by glutamate synthase (NADPH) large chain: AL552_10720, AL552_10730; glutamate synthase (NADPH) small chain: AL552_10715, gltD.
* CO2 => HCO3-. HCO3- + H+ <=> CO2 + H2O (R10092, EC 4.2.1.1). Catalysed by carbonic anhydrase: AL552_21210; carbonic anhydrase: AL552_02145, AL552_04345.
* Hydroxylamine => Ammonia. Ammonia + NAD+ + H2O <=> Hydroxylamine + NADH + H+ (R00143, EC 1.7.99.1). Catalysed by hydroxylamine reductase: AL552_14215.
* 2-Nitropropane => Nitrite. Ethylnitronate + Oxygen + Reduced FMN <=> Acetaldehyde + Nitrite + FMN + H2O (R00025, EC 1.13.12.16). Catalysed by nitronate monooxygenase: AL552_01805.

## Other genes on the map
* AL552_07930: nitrate ABC transporter substrate-binding protein [K15576]
* AL552_07925: nitrate ABC transporter permease [K15577]
* AL552_07920: ABC transporter ATP-binding protein [K15578; EC 7.3.2.4]

## Modules complete in this genome
* Dissimilatory nitrate reduction, nitrate => ammonia (M00530)
